A KEGG organism pathway
Organism: Syntrophotalea carbinolica (Prokaryotes > Bacteria > Thermodesulfobacteriota > Syntrophotalea)
Derived from the reference map by orthology, which does not show that the pathway is active here.

Reaction sequence 1 (genes listed for only part of it)
1. Triacylglycerol => 1,2-Diacyl-sn-glycerol. Triacylglycerol + H2O <=> 1,2-Diacyl-sn-glycerol + Fatty acid (R02250, EC 3.1.1.3). Catalysed by triacylglycerol lipase: Pcar_0622.
2. 1,2-Diacyl-sn-glycerol => 1-Acylglycerol. 1,2-Diacyl-sn-glycerol + H2O <=> 1-Acylglycerol + Fatty acid (R02687, EC 3.1.1.3). Catalysed by triacylglycerol lipase: Pcar_0622.
3. 1-Acylglycerol => Glycerol. Reaction R01351. No gene is listed for this step.

Further reactions
  1-Acyl-sn-glycerol 3-phosphate => Phosphatidate. Phosphatidate + CoA <=> 1-Acyl-sn-glycerol 3-phosphate + Acyl-CoA (R02241, EC 2.3.1.51). Catalysed by 1-acyl-sn-glycerol-3-phosphate acyltransferase: Pcar_0644, Pcar_2662.
  Acyl phosphate + sn-Glycerol 3-phosphate => 1-Acyl-sn-glycerol 3-phosphate. Acyl phosphate + sn-Glycerol 3-phosphate <=> 1-Acyl-sn-glycerol 3-phosphate + Orthophosphate (R12241, EC 2.3.1.275). Catalysed by acyl phosphate:glycerol-3-phosphate acyltransferase: plsY (Pcar_0651).
  1,2-Diacyl-sn-glycerol => Phosphatidate. ATP + 1,2-Diacyl-sn-glycerol <=> ADP + Phosphatidate (R02240, EC 2.7.1.107). Catalysed by diacylglycerol kinase (ATP): Pcar_1234.
  D-Glyceraldehyde <=> D-Glycerate. D-Glyceraldehyde + NAD+ + H2O <=> D-Glycerate + NADH + H+ (R01752, EC 1.2.1.3). Catalysed by aldehyde dehydrogenase (NAD+): Pcar_1701.
  D-Glycerate => 2-Phospho-D-glycerate. D-Glycerate + ATP <=> 2-Phospho-D-glycerate + ADP (R08572, EC 2.7.1.165). Catalysed by glycerate 2-kinase: glxK (Pcar_1226).
  3-Hydroxypropanal => Propane-1,3-diol. Propane-1,3-diol + NAD+ <=> 3-Hydroxypropanal + NADH + H+ (R03119, EC 1.1.1.202). Catalysed by 1,3-propanediol dehydrogenase: Pcar_0257, Pcar_2510.
  Acyl-[acyl-carrier protein] => Acyl phosphate. Acyl-[acyl-carrier protein] + Orthophosphate <=> Acyl phosphate + Acyl-carrier protein (R12240, EC 2.3.1.274). Catalysed by phosphate acyltransferase: plsX (Pcar_1435).

This pathway is Glycerolipid metabolism - Syntrophotalea carbinolica.
KEGG pathway pca00561
Class: Metabolism > Lipid metabolism
